Protoporphyrin-IX biosynthesis in Bizionia paragorgiae

Class: Porphyrin-containing compound metabolism. Proteins placed by automatic annotation (unreviewed entries).

Sub-pathway: 5-aminolevulinate from L-glutamyl-tRNA(Glu)
Step 1 of 2: glutamyl-tRNA reductase (EC 1.2.1.70). Genes: hemA (SAMN04487990_10299, A0A1H3VXI7)
  (S)-4-amino-5-oxopentanoate + tRNA(Glu) + NADP(+) = L-glutamyl-tRNA(Glu) + NADPH + H(+) [RHEA:12344]
Step 2 of 2: glutamate-1-semialdehyde 2,1-aminomutase (EC 5.4.3.8). Genes: hemL (SAMN04487990_103172, A0A1H3WM16)
  (S)-4-amino-5-oxopentanoate = 5-aminolevulinate [RHEA:14265]

Sub-pathway: coproporphyrinogen-III from 5-aminolevulinate
Step 1 of 4: porphobilinogen synthase (EC 4.2.1.24). Genes: SAMN04487990_102106 (A0A1H3VY22)
  2 5-aminolevulinate = porphobilinogen + 2 H2O + H(+) [RHEA:24064]
Step 4 of 4: uroporphyrinogen decarboxylase (EC 4.1.1.37). Genes: hemE (SAMN04487990_102101, A0A1H3VXT7)
  uroporphyrinogen III + 4 H(+) = coproporphyrinogen III + 4 CO2 [RHEA:19865]

Sub-pathway: protoporphyrinogen-IX from coproporphyrinogen-III (AdoMet route)
Step 1 of 1: coproporphyrinogen dehydrogenase (EC 1.3.98.3). Genes: SAMN04487990_10899 (A0A1H3ZEE6)
  coproporphyrinogen III + 2 S-adenosyl-L-methionine = protoporphyrinogen IX + 2 5'-deoxyadenosine + 2 L-methionine + 2 CO2 [RHEA:15425]

Sub-pathway: protoporphyrin-IX from protoporphyrinogen-IX
Step 1 of 1. Genes: SAMN04487990_10295 (A0A1H3VX96)
  protoporphyrinogen IX + 3 A = protoporphyrin IX + 3 AH2 [RHEA:62000]
